IMP biosynthesis via salvage pathway in Elachura formosa

Class: Purine metabolism. Proteins placed by automatic annotation (unreviewed entries).

Sub-pathway: IMP from hypoxanthine
Step 1 of 1: hypoxanthine phosphoribosyltransferase (EC 2.4.2.8). Genes: Hprt1 (ELAFOR_R03010, A0A851U2B4)
  IMP + diphosphate = hypoxanthine + 5-phospho-alpha-D-ribose 1-diphosphate [RHEA:17973]
  GMP + diphosphate = guanine + 5-phospho-alpha-D-ribose 1-diphosphate [RHEA:25424]

Not placed at a step:
Other members. Genes: Ampd3 (ELAFOR_R09370, A0A851UAM9), Ampd2_0 (ELAFOR_R00739, A0A851UT18)
